Organism: Micromonospora palomenae. Proteins placed by automatic annotation (unreviewed entries).

Sub-pathway: protein N(6)-(lipoyl)lysine from octanoyl-[acyl-carrier-protein]
Step 1 of 2: lipoyl(octanoyl) transferase (EC 2.3.1.181). Genes: lipB (FHX75_1758, A0A561VD56)
  octanoyl-[ACP] + L-lysyl-[protein] = N(6)-octanoyl-L-lysyl-[protein] + holo-[ACP] + H(+) [RHEA:17665]
Step 2 of 2: lipoyl synthase (EC 2.8.1.8). Genes: lipA (FHX75_1767, A0A561VD62)
  [[Fe-S] cluster scaffold protein carrying a second [4Fe-4S](2+) cluster] + N(6)-octanoyl-L-lysyl-[protein] + 2 oxidized [2Fe-2S]-[ferredoxin] + 2 S-adenosyl-L-methionine + 4 H(+) = [[Fe-S] cluster scaffold protein] + N(6)-[(R)-dihydrolipoyl]-L-lysyl-[protein] + 4 Fe(3+) + 2 hydrogen sulfide + 2 5'-deoxyadenosine + 2 L-methionine + 2 reduced [2Fe-2S]-[ferredoxin] [RHEA:16585]

Pathway: protein lipoylation via endogenous pathway (protein modification) in Micromonospora palomenae.
